# Phosphatidylinositol signaling system - Cavenderia fasciculata (cellular slime mold)
KEGG pathway dfa04070
Organism: Cavenderia fasciculata (cellular slime mold) (Eukaryotes > Protists > Amoebozoa > Dictyostelia)
The steps and any description are KEGG's general ones. This genome's genes are matched to them by orthology.
Class: Environmental Information Processing > Signal transduction

Reactions:
1D-myo-Inositol 3-phosphate => myo-Inositol. 1D-myo-Inositol 3-phosphate + H2O <=> myo-Inositol + Orthophosphate (R01187, EC 3.1.3.25). Catalysed by inositol-phosphate phosphatase / L-galactose 1-phosphate phosphatase: impa1 (DFA_07272).
myo-Inositol + CDP-diacylglycerol => 1-Phosphatidyl-D-myo-inositol. CDP-diacylglycerol + myo-Inositol <=> CMP + 1-Phosphatidyl-D-myo-inositol (R01802, EC 2.7.8.11). Catalysed by CDP-diacylglycerol--inositol 3-phosphatidyltransferase: DFA_00129.
1-Phosphatidyl-D-myo-inositol => 1,2-Diacyl-sn-glycerol + Inositol 1-phosphate. 1-Phosphatidyl-D-myo-inositol + H2O <=> Inositol 1-phosphate + 1,2-Diacyl-sn-glycerol (R03332, EC 3.1.4.11). Catalysed by phosphatidylinositol phospholipase C, delta: DFA_07345, plc (DFA_07346).
Inositol 1-phosphate => myo-Inositol. Inositol 1-phosphate + H2O <=> myo-Inositol + Orthophosphate (R01185, EC 3.1.3.25). Catalysed by inositol-phosphate phosphatase / L-galactose 1-phosphate phosphatase: impa1.
1,2-Diacyl-sn-glycerol => Phosphatidate. ATP + 1,2-Diacyl-sn-glycerol <=> ADP + Phosphatidate (R02240, EC 2.7.1.107). Catalysed by diacylglycerol kinase (ATP): DFA_03807.
Phosphatidate => CDP-diacylglycerol. CTP + Phosphatidate <=> Diphosphate + CDP-diacylglycerol (R01799, EC 2.7.7.41). Catalysed by phosphatidate cytidylyltransferase: cdsA (DFA_02678).
1-Phosphatidyl-D-myo-inositol => 1-Phosphatidyl-1D-myo-inositol 4-phosphate. ATP + 1-Phosphatidyl-D-myo-inositol <=> ADP + 1-Phosphatidyl-1D-myo-inositol 4-phosphate (R03361, EC 2.7.1.67). Catalysed by phosphatidylinositol 4-kinase A: DFA_08772; phosphatidylinositol 4-kinase B: DFA_06109, pikD (DFA_09195).
1-Phosphatidyl-1D-myo-inositol 4-phosphate => 1-Phosphatidyl-D-myo-inositol 4,5-bisphosphate. ATP + 1-Phosphatidyl-1D-myo-inositol 4-phosphate <=> ADP + 1-Phosphatidyl-D-myo-inositol 4,5-bisphosphate (R03469, EC 2.7.1.68). Catalysed by 1-phosphatidylinositol-4-phosphate 5-kinase: PIPkinA (DFA_04993), rpkA (DFA_05466), DFA_01051, DFA_01771.
1-Phosphatidyl-D-myo-inositol 4,5-bisphosphate => D-myo-Inositol 1,4,5-trisphosphate + 1,2-Diacyl-sn-glycerol. 1-Phosphatidyl-D-myo-inositol 4,5-bisphosphate + H2O <=> D-myo-Inositol 1,4,5-trisphosphate + 1,2-Diacyl-sn-glycerol (R03435, EC 3.1.4.11). Catalysed by phosphatidylinositol phospholipase C, delta: DFA_07345, plc.
1D-myo-Inositol 1,4-bisphosphate => myo-Inositol 4-phosphate. 1D-myo-Inositol 1,3,4-trisphosphate + H2O <=> D-myo-Inositol 3,4-bisphosphate + Orthophosphate (R03427, EC 3.1.3.57). Catalysed by 3'(2'), 5'-bisphosphate nucleotidase / inositol polyphosphate 1-phosphatase: DFA_01660.
myo-Inositol 4-phosphate => myo-Inositol. myo-Inositol 4-phosphate + H2O <=> myo-Inositol + Orthophosphate (R01186, EC 3.1.3.25). Catalysed by inositol-phosphate phosphatase / L-galactose 1-phosphate phosphatase: impa1.
1D-myo-Inositol 1,3,4-trisphosphate => D-myo-Inositol 3,4-bisphosphate. 1D-myo-Inositol 1,4-bisphosphate + H2O <=> myo-Inositol 4-phosphate + Orthophosphate (R03393, EC 3.1.3.57). Catalysed by 3'(2'), 5'-bisphosphate nucleotidase / inositol polyphosphate 1-phosphatase: DFA_01660.
1D-myo-Inositol 1,3,4-trisphosphate => 1D-myo-Inositol 1,3,4,6-tetrakisphosphate. ATP + 1D-myo-Inositol 1,3,4-trisphosphate <=> ADP + 1D-myo-Inositol 1,3,4,6-tetrakisphosphate (R03429, EC 2.7.1.159). Catalysed by inositol-1,3,4-trisphosphate 5/6-kinase / inositol-tetrakisphosphate 1-kinase: ITPK1 (DFA_02662).
1D-myo-Inositol 1,3,4,5,6-pentakisphosphate => Phytic acid. Phytic acid + ADP <=> 1D-myo-Inositol 1,3,4,5,6-pentakisphosphate + ATP (R05202, EC 2.7.1.158). Catalysed by inositol-pentakisphosphate 2-kinase: DFA_10812.
1-Diphosinositol pentakisphosphate => 1D-myo-Inositol 1,5-bis(diphosphate) 2,3,4,6-tetrakisphosphate. ATP + 1-Diphosinositol pentakisphosphate <=> ADP + 1D-myo-Inositol 1,5-bis(diphosphate) 2,3,4,6-tetrakisphosphate (R10548, EC 2.7.4.21). Catalysed by inositol-hexakisphosphate 5-kinase: DFA_06144.
Phytic acid => 5-PP-InsP5. ATP + Phytic acid <=> ADP + 5-PP-InsP5 (R09087, EC 2.7.4.21). Catalysed by inositol-hexakisphosphate 5-kinase: DFA_06144.
1-Phosphatidyl-D-myo-inositol 4,5-bisphosphate => 1-Phosphatidyl-1D-myo-inositol 4-phosphate. 1-Phosphatidyl-D-myo-inositol 4,5-bisphosphate + H2O <=> 1-Phosphatidyl-1D-myo-inositol 4-phosphate + Orthophosphate (R04404, EC 3.1.3.36). Catalysed by inositol polyphosphate 5-phosphatase INPP5B/F: Dd5P4 (DFA_07655); synaptojanin: Dd5P3 (DFA_08200), Dd5P2 (DFA_03503).
1-Phosphatidyl-1D-myo-inositol 4-phosphate => 1-Phosphatidyl-1D-myo-inositol 3,4-bisphosphate. ATP + 1-Phosphatidyl-1D-myo-inositol 4-phosphate <=> ADP + 1-Phosphatidyl-1D-myo-inositol 3,4-bisphosphate (R05795, EC 2.7.1.154). Catalysed by phosphatidylinositol-4-phosphate 3-kinase: pikH (DFA_03210).
1-Phosphatidyl-1D-myo-inositol 3-phosphate => 1-Phosphatidyl-D-myo-inositol. 1-Phosphatidyl-1D-myo-inositol 3-phosphate + H2O <=> 1-Phosphatidyl-D-myo-inositol + Orthophosphate (R03363, EC 3.1.3.67). Catalysed by phosphatidylinositol-3,4,5-trisphosphate 3-phosphatase and dual-specificity protein phosphatase PTEN: pten (DFA_06571), DFA_00730.
1-Phosphatidyl-D-myo-inositol => 1-Phosphatidyl-1D-myo-inositol 3-phosphate. ATP + 1-Phosphatidyl-D-myo-inositol <=> ADP + 1-Phosphatidyl-1D-myo-inositol 3-phosphate (R03362, EC 2.7.1.137, 2.7.1.154). Catalysed by phosphatidylinositol 3-kinase: pikE (DFA_11912); phosphatidylinositol-4-phosphate 3-kinase: pikH.
1-Phosphatidyl-1D-myo-inositol 3-phosphate => 1-Phosphatidyl-1D-myo-inositol 3,5-bisphosphate. ATP + 1-Phosphatidyl-1D-myo-inositol 3-phosphate <=> ADP + 1-Phosphatidyl-1D-myo-inositol 3,5-bisphosphate (R05802, EC 2.7.1.150). Catalysed by 1-phosphatidylinositol-3-phosphate 5-kinase: pip5k3 (DFA_10824).
1-Phosphatidyl-1D-myo-inositol 3,5-bisphosphate => 1-Phosphatidyl-1D-myo-inositol 5-phosphate. 1-Phosphatidyl-1D-myo-inositol 3,5-bisphosphate + H2O <=> 1-Phosphatidyl-1D-myo-inositol 5-phosphate + Orthophosphate (R10928, EC 3.1.3.95). Catalysed by myotubularin-related protein 1/2: DFA_10009, DFA_07597; myotubularin-related protein 14: DFA_02288.
1-Phosphatidyl-D-myo-inositol 4,5-bisphosphate => Phosphatidylinositol-3,4,5-trisphosphate. ATP + 1-Phosphatidyl-D-myo-inositol 4,5-bisphosphate <=> ADP + Phosphatidylinositol-3,4,5-trisphosphate (R04545, EC 2.7.1.153). Catalysed by phosphatidylinositol-4,5-bisphosphate 3-kinase catalytic subunit alpha/beta/delta: DFA_00682, pikF (DFA_10225), pikB (DFA_02787), pikA (DFA_11886), pikC (DFA_06196).
Phosphatidylinositol-3,4,5-trisphosphate => 1-Phosphatidyl-D-myo-inositol 4,5-bisphosphate. Phosphatidylinositol-3,4,5-trisphosphate + H2O <=> 1-Phosphatidyl-D-myo-inositol 4,5-bisphosphate + Orthophosphate (R04513, EC 3.1.3.67). Catalysed by phosphatidylinositol-3,4,5-trisphosphate 3-phosphatase and dual-specificity protein phosphatase PTEN: pten, DFA_00730.
Phosphatidylinositol-3,4,5-trisphosphate => 1-Phosphatidyl-1D-myo-inositol 3,4-bisphosphate. Phosphatidylinositol-3,4,5-trisphosphate + H2O <=> 1-Phosphatidyl-1D-myo-inositol 3,4-bisphosphate + Orthophosphate (R09827, EC 3.1.3.36, 3.1.3.86). Catalysed by inositol polyphosphate 5-phosphatase INPP5B/F: Dd5P4; phosphatidylinositol-3,4,5-trisphosphate 5-phosphatase 1: Dd5P1 (DFA_08125); synaptojanin: Dd5P3, Dd5P2.
1-Phosphatidyl-1D-myo-inositol 4-phosphate => 1,2-Diacyl-sn-glycerol + 1D-myo-Inositol 1,4-bisphosphate. 1-Phosphatidyl-1D-myo-inositol 4-phosphate + H2O <=> 1D-myo-Inositol 1,4-bisphosphate + 1,2-Diacyl-sn-glycerol (R10952, EC 3.1.4.11). Catalysed by phosphatidylinositol phospholipase C, delta: DFA_07345, plc.
1-Phosphatidyl-1D-myo-inositol 4-phosphate => 1-Phosphatidyl-D-myo-inositol. 1-Phosphatidyl-1D-myo-inositol 4-phosphate + H2O <=> 1-Phosphatidyl-D-myo-inositol + Orthophosphate (R11680, EC 3.1.3.-). Catalysed by phosphatidylinositol 4-phosphatase: DFA_00895, sac1 (DFA_01492).
1-Phosphatidyl-D-myo-inositol => 1-Phosphatidyl-1D-myo-inositol 5-phosphate. ATP + 1-Phosphatidyl-D-myo-inositol <=> ADP + 1-Phosphatidyl-1D-myo-inositol 5-phosphate (R10951, EC 2.7.1.150). Catalysed by 1-phosphatidylinositol-3-phosphate 5-kinase: pip5k3.

Other genes on the map:
calB (DFA_01738): calmodulin-like protein [K02183]
DFA_04096: hypothetical protein [K02183]
DFA_11188: calcium-binding EF-hand domain-containing protein [K02183]
mlcD (DFA_08624): MyoD light chain [K02183]
mlcE (DFA_04998): essential myosin light chain [K02183]
calA (DFA_06256): calmodulin [K02183]
DFA_03890: calcium-binding protein [K02183]
